L-proline degradation into L-glutamate in Gaeumannomyces tritici R3-111a-1

Class: Amino-acid degradation. Proteins placed by automatic annotation (unreviewed entries).

Sub-pathway: L-glutamate from L-proline
Step 2 of 2: L-glutamate gamma-semialdehyde dehydrogenase (EC 1.2.1.88). Genes: 20350622 (J3P9I4)
  L-glutamate 5-semialdehyde + NAD(+) + H2O = L-glutamate + NADH + 2 H(+) [RHEA:30235]
